Organism: Myotis myotis. Proteins placed by automatic annotation (unreviewed entries).

Sub-pathway: (S)-allantoin from urate
Step 1 of 3: factor independent urate hydroxylase (EC 1.7.3.3). Genes: mMyoMyo1_009716 (A0A7J7ZWY2)
  urate + O2 + H2O = 5-hydroxyisourate + H2O2 [RHEA:21368]
Step 3 of 3: 2-oxo-4-hydroxy-4-carboxy-5-ureidoimidazoline decarboxylase (EC 4.1.1.97). Genes: mMyoMyo1_020225 (A0A7J7Z9X0)
  5-hydroxy-2-oxo-4-ureido-2,5-dihydro-1H-imidazole-5-carboxylate + H(+) = (S)-allantoin + CO2 [RHEA:26301]

Pathway: urate degradation (purine metabolism) in Myotis myotis.
